Pathway: Base excision repair - Cobetia marina
KEGG pathway cmai03410
Organism: Cobetia marina (Prokaryotes > Bacteria > other Gammaproteobacteria > Cobetia)
Genes are placed on KEGG's reference pathway by orthology. The organism may not use every step.
Class: Genetic Information Processing > Replication and repair

[Genes]
* BFX80_05805: endonuclease III [K10773; EC 3.2.2.-, 4.2.99.18]
* BFX80_05310: uracil-DNA glycosylase [K03648; EC 3.2.2.27]
* BFX80_16190: A/G-specific adenine glycosylase [K03575; EC 3.2.2.31]
* BFX80_01505: DNA-formamidopyrimidine glycosylase [K10563; EC 3.2.2.23, 4.2.99.18]
* BFX80_02000: DNA-3-methyladenine glycosylase [K01246; EC 3.2.2.20]
* BFX80_00260: exodeoxyribonuclease III [K01142; EC 3.1.11.2]
* BFX80_12580: exodeoxyribonuclease III [K01142; EC 3.1.11.2]
* BFX80_16110: DNA polymerase I [K02335; EC 2.7.7.7]
* BFX80_01330: single-stranded DNA exonuclease [K07462; EC 3.1.-.-]
* ligA (BFX80_15295): DNA ligase (NAD(+)) LigA [K01972; EC 6.5.1.2]
